A KEGG organism pathway
Organism: Mesotoga prima (Prokaryotes > Bacteria > Thermotogota > Mesotoga)
Projected from a reference pathway through KEGG orthologs, so not all of it need apply to this organism.

Reaction sequence 1:
Step 1: GDP-mannose => GDP-4-dehydro-6-deoxy-D-mannose. GDP-mannose <=> GDP-4-dehydro-6-deoxy-D-mannose + H2O (R00888, EC 4.2.1.47). Catalysed by GDPmannose 4,6-dehydratase: Theba_1169.
Step 2: GDP-4-dehydro-6-deoxy-D-mannose => GDP-L-fucose. GDP-L-fucose + NADP+ <=> GDP-4-dehydro-6-deoxy-D-mannose + NADPH + H+ (R05692, EC 1.1.1.271). Catalysed by GDP-L-fucose synthase: Theba_1171.

Further reactions:
Sedoheptulose 7-phosphate <=> D-glycero-beta-D-manno-Heptose 7-phosphate (R05645, EC 5.3.1.28). Catalysed by D-sedoheptulose 7-phosphate isomerase: Theba_1435.
UDP-N-acetyl-alpha-D-glucosamine => UDP-N-acetyl-2-amino-2-deoxy-D-glucuronate. UDP-N-acetyl-alpha-D-glucosamine + 2 NAD+ + H2O <=> UDP-N-acetyl-2-amino-2-deoxy-D-glucuronate + 2 NADH + 2 H+ (R00421, EC 1.1.1.136). Catalysed by UDP-N-acetyl-D-glucosamine dehydrogenase: Theba_1181.
UDP-N-acetyl-2-amino-2-deoxy-D-glucuronate => UDP-2-acetamido-2-deoxy-alpha-D-ribo-hex-3-uluronate. UDP-N-acetyl-2-amino-2-deoxy-D-glucuronate + NAD+ <=> UDP-2-acetamido-2-deoxy-alpha-D-ribo-hex-3-uluronate + NADH + H+ (R10140, EC 1.1.1.335). Catalysed by UDP-N-acetyl-2-amino-2-deoxyglucuronate dehydrogenase: Theba_1179.
Sedoheptulose 7-phosphate <=> D-glycero-alpha-D-manno-Heptose 7-phosphate (R09769, EC 5.3.1.28). Catalysed by D-sedoheptulose 7-phosphate isomerase: Theba_1435.
UDP-N-acetyl-alpha-D-glucosamine <=> UDP-N-acetyl-D-mannosamine (R00420, EC 5.1.3.14). Catalysed by UDP-N-acetylglucosamine 2-epimerase (non-hydrolysing): Theba_0773.
D-Mannose 1-phosphate <=> GDP-mannose. GTP + D-Mannose 1-phosphate <=> Diphosphate + GDP-mannose (R00885, EC 2.7.7.13). Catalysed by mannose-1-phosphate guanylyltransferase: Theba_1096; mannose-1-phosphate guanylyltransferase: Theba_2115.
D-Glucose 1-phosphate <=> UDP-glucose. UTP + D-Glucose 1-phosphate <=> Diphosphate + UDP-glucose (R00289, EC 2.7.7.9). Catalysed by UTP---glucose-1-phosphate uridylyltransferase: Theba_1096.
N-Acetyl-alpha-D-glucosamine 1-phosphate => UDP-N-acetyl-alpha-D-glucosamine. UTP + N-Acetyl-alpha-D-glucosamine 1-phosphate <=> Diphosphate + UDP-N-acetyl-alpha-D-glucosamine (R00416, EC 2.7.7.23). Catalysed by bifunctional UDP-N-acetylglucosamine pyrophosphorylase / glucosamine-1-phosphate N-acetyltransferase: Theba_0978, Theba_1956.

This pathway is O-Antigen nucleotide sugar biosynthesis - Mesotoga prima.
KEGG pathway mpg00541
Class: Metabolism > Glycan biosynthesis and metabolism

Modules complete in this genome:
GDP-L-Fuc biosynthesis, GDP-Man => GDP-L-Fuc (M01016)
